Organism: Daucus carota
Source: MapMan bin assignment (PLAZA 5.0)

Genes assigned to this bin (2):
- DCAR_027375
- DCAR_004712

MapMan bin: Secondary metabolism > phenolics > flavonoid biosynthesis > polyketide/acetate pathway > 3-ketoacyl-CoA thiolase (KAT)
Identifier: 9.2.2.1.3
Parent bin: Secondary metabolism > phenolics > flavonoid biosynthesis > polyketide/acetate pathway
